ABC transporters - Phaenicophaeus curvirostris (chestnut-breasted malkoha)
KEGG pathway pcur02010
Organism: Phaenicophaeus curvirostris (chestnut-breasted malkoha) (Eukaryotes > Animals > Birds > other Neoaves)
The steps and any description are KEGG's general ones. This genome's genes are matched to them by orthology.
Only part of this genome's gene assignments is listed here.
Class: Environmental Information Processing > Membrane transport

## Genes
CFTR (138717452): cystic fibrosis transmembrane conductance regulator [K05031; EC 5.6.1.6]
ABCC8 (138721052): ATP-binding cassette subfamily C (CFTR/MRP) member 8 [K05032]
ABCA3 (138727630): ATP-binding cassette, subfamily A (ABC1), member 3 [K05643]
ABCA4 (138723199): ATP-binding cassette, subfamily A (ABC1), member 4 [K05644]
ABCB6 (138722740): ATP-binding cassette, subfamily B (MDR/TAP), member 6 [K05661]
ABCB7 (138726343): ATP-binding cassette, subfamily B (MDR/TAP), member 7 [K05662]
ABCC1 (138727782): ATP-binding cassette, subfamily C (CFTR/MRP), member 1 [K05665; EC 7.6.2.3]
ABCC3 (138728951): ATP-binding cassette, subfamily C (CFTR/MRP), member 3 [K05667]
ABCC5 (138724755): ATP-binding cassette, subfamily C (CFTR/MRP), member 5 [K05668]
ABCC4 (138732544): ATP-binding cassette, subfamily C (CFTR/MRP), member 4 [K05673]
ABCC10 (138718166): ATP-binding cassette, subfamily C (CFTR/MRP), member 10 [K05674]
ABCD2 (138716581): ATP-binding cassette, subfamily D (ALD), member 2 [K05676; EC 7.6.2.4]
ABCD3 (138723206): ATP-binding cassette, subfamily D (ALD), member 3 [K05677; EC 7.6.2.4]
ABCD4 (138721432): ATP-binding cassette, subfamily D (ALD), member 4 [K05678; EC 7.6.2.8]
ABCG1 (138728744): ATP-binding cassette, subfamily G (WHITE), member 1 [K05679]
ABCG4 (138730776): ATP-binding cassette, subfamily G (WHITE), member 4 [K05680]
